# RNA biosynthesis > RNA polymerase III-dependent transcription > TFIIIb transcription factor complex > component BRF1

Organism: Glycine max
Source: MapMan bin assignment (PLAZA 5.0)

Genes assigned to this bin (2):
- LOC100789154 (transcription factor IIIB 90 kDa subunit)
- LOC100817609 (transcription factor IIIB 90 kDa subunit)

Identifier: 15.4.3.1
Parent bin: RNA biosynthesis > RNA polymerase III-dependent transcription > TFIIIb transcription factor complex
